Organism: Stutzerimonas stutzeri A1501, genome GCF_000013785.1 (Gammaproteobacteria); 8 of 37 orthologous groups of one pathway present.

- FlgN, Flagellar biosynthesis/type III secretory pathway chaperone FlgN (COG3418): PST_RS07050 (WP_020307310.1, 156 aa)
- MltE, Lytic murein transglycosylase or regulatory protein (may contain LysM/invasin domain), includes type III secretion system proteins IagB/IpgF/YsaH (COG0741): PST_RS11360 (WP_011913381.1, 517 aa), PST_RS12490 (WP_014597006.1, 640 aa), PST_RS14140 (WP_011913924.1, 190 aa)
- SctG, Type III secretion system pilotin YscW/InvH/MxiM, SctG/YbaY family (COG3126): PST_RS04255 (WP_041755354.1, 141 aa)
- SctL, Flagellar biosynthesis/Type III secretion system stator protein FliH/YscL/OrgB/HrpE, SctL family (COG1317): PST_RS12990 (WP_011913699.1, 258 aa)
- SctN, Flagellar biosynthesis/Type III secretion system ATPase FliI/YscN/InvC/EscN, SctN family (COG1157): PST_RS12985 (WP_041755571.1, 452 aa)
- SctQ, Flagellar biosynthesis/Type III secretion system protein FliN/YscQ/SpaO/HrcQ, SctQ family (COG1886): PST_RS12945 (WP_014597062.1, 160 aa)
- YlqH, Type III secretion system substrate exporter, FlhB-like (COG2257): PST_RS12835 (WP_011913669.1, 110 aa)
- YopM, Type III secretion system effector YopM, contains leucine-rich repeats (COG4886): PST_RS11250 (WP_011913358.1, 436 aa)
Not found in this genome: LcrH (COG6021), LcrQ (COG6030), SctA (COG6009), SctB (COG6010), SctD (COG6011), SctE (COG5613), SctF (COG6012), SctI (COG6013), SctJ (COG4669), SctK (COG6014), SctO (COG6015), SctP (COG6016), SctR (COG4790), SctS (COG4794), SctT (COG4791), SctU (COG4792), SctV (COG4789), SctW (COG6017), SycN (COG6023), TyeA (COG6024), YopE (COG6025), YopH (COG5599), YopP (COG6026), YopR (COG6028), YopT (COG6029), YscB (COG6020), YscE (COG6019), YscG (COG6018), YscX (COG6022)

Pathway or system: Type III secretion system.
